Organism: Arabidopsis thaliana
Source: MapMan bin assignment (Mercator4 X4, Ensembl Plants 39)

Genes assigned to this bin (1):
- AT1G52930 (Ribosomal RNA processing Brix domain protein)

MapMan bin: Protein biosynthesis > cytosolic ribosome > large subunit (LSU) > LSU processome component > ITS1 rRNA removal > BRX1 assembly factor
Identifier: 17.1.1.2.15.1
Parent bin: Protein biosynthesis > cytosolic ribosome > large subunit (LSU) > LSU processome component > ITS1 rRNA removal
